A KEGG organism pathway
Organism: Maritalea myrionectae (Prokaryotes > Bacteria > Alphaproteobacteria > Maritalea)
Genes are placed on KEGG's reference pathway by orthology. The organism may not use every step.

Reaction sequence 1
1) Acetyl-[acyl-carrier protein] + Malonyl-[acyl-carrier protein] => Acetoacetyl-[acp]. Acetyl-[acyl-carrier protein] + Malonyl-[acyl-carrier protein] <=> Acetoacetyl-[acp] + CO2 + Acyl-carrier protein (R04355, EC 2.3.1.179, 2.3.1.41). Catalysed by 3-oxoacyl-[acyl-carrier-protein] synthase I: MXMO3_00193; 3-oxoacyl-[acyl-carrier-protein] synthase II: MXMO3_01570, MXMO3_02452.
2) Acetoacetyl-[acp] <=> (3R)-3-Hydroxybutanoyl-[acyl-carrier protein]. (3R)-3-Hydroxybutanoyl-[acyl-carrier protein] + NADP+ <=> Acetoacetyl-[acp] + NADPH + H+ (R04533, EC 1.1.1.100). Catalysed by 3-oxoacyl-[acyl-carrier protein] reductase: MXMO3_02454.
3) (3R)-3-Hydroxybutanoyl-[acyl-carrier protein] <=> But-2-enoyl-[acyl-carrier protein]. (3R)-3-Hydroxybutanoyl-[acyl-carrier protein] <=> But-2-enoyl-[acyl-carrier protein] + H2O (R04428, EC 4.2.1.59). Catalysed by 3-hydroxyacyl-[acyl-carrier protein] dehydratase / trans-2-decenoyl-[acyl-carrier protein] isomerase: MXMO3_00194; 3-hydroxyacyl-[acyl-carrier-protein] dehydratase: MXMO3_02067.
4) But-2-enoyl-[acyl-carrier protein] <=> Butyryl-[acp]. Butyryl-[acp] + NAD+ <=> But-2-enoyl-[acyl-carrier protein] + NADH + H+ (R04429, EC 1.3.1.9). Catalysed by enoyl-[acyl-carrier protein] reductase I: MXMO3_02685. Alternatively: Butyryl-[acp] + NADP+ <=> But-2-enoyl-[acyl-carrier protein] + NADPH + H+ (R04430, EC 1.3.1.10). Catalysed by enoyl-[acyl-carrier protein] reductase I: MXMO3_02685.
5) Butyryl-[acp] + Malonyl-[acyl-carrier protein] => 3-Oxohexanoyl-[acp]. Butyryl-[acp] + Malonyl-[acyl-carrier protein] <=> 3-Oxohexanoyl-[acp] + CO2 + Acyl-carrier protein (R04952, EC 2.3.1.179, 2.3.1.41). Catalysed by 3-oxoacyl-[acyl-carrier-protein] synthase I: MXMO3_00193; 3-oxoacyl-[acyl-carrier-protein] synthase II: MXMO3_01570, MXMO3_02452.
6) 3-Oxohexanoyl-[acp] <=> (3R)-3-Hydroxyhexanoyl-[acyl-carrier protein]. (3R)-3-Hydroxyhexanoyl-[acyl-carrier protein] + NADP+ <=> 3-Oxohexanoyl-[acp] + NADPH + H+ (R04953, EC 1.1.1.100). Catalysed by 3-oxoacyl-[acyl-carrier protein] reductase: MXMO3_02454.
7) (3R)-3-Hydroxyhexanoyl-[acyl-carrier protein] <=> trans-Hex-2-enoyl-[acp]. (3R)-3-Hydroxyhexanoyl-[acyl-carrier protein] <=> trans-Hex-2-enoyl-[acp] + H2O (R04954, EC 4.2.1.59). Catalysed by 3-hydroxyacyl-[acyl-carrier protein] dehydratase / trans-2-decenoyl-[acyl-carrier protein] isomerase: MXMO3_00194; 3-hydroxyacyl-[acyl-carrier-protein] dehydratase: MXMO3_02067.
8) trans-Hex-2-enoyl-[acp] <=> Hexanoyl-[acp]. Hexanoyl-[acp] + NAD+ <=> trans-Hex-2-enoyl-[acp] + NADH + H+ (R04955, EC 1.3.1.9). Catalysed by enoyl-[acyl-carrier protein] reductase I: MXMO3_02685. Alternatively: Hexanoyl-[acp] + NADP+ <=> trans-Hex-2-enoyl-[acp] + NADPH + H+ (R04956, EC 1.3.1.10). Catalysed by enoyl-[acyl-carrier protein] reductase I: MXMO3_02685.
9) Hexanoyl-[acp] + Malonyl-[acyl-carrier protein] => 3-Oxooctanoyl-[acp]. Hexanoyl-[acp] + Malonyl-[acyl-carrier protein] <=> 3-Oxooctanoyl-[acp] + CO2 + Acyl-carrier protein (R04957, EC 2.3.1.179, 2.3.1.41). Catalysed by 3-oxoacyl-[acyl-carrier-protein] synthase I: MXMO3_00193; 3-oxoacyl-[acyl-carrier-protein] synthase II: MXMO3_01570, MXMO3_02452.
10) 3-Oxooctanoyl-[acp] <=> (3R)-3-Hydroxyoctanoyl-[acyl-carrier protein]. (3R)-3-Hydroxyoctanoyl-[acyl-carrier protein] + NADP+ <=> 3-Oxooctanoyl-[acp] + NADPH + H+ (R04536, EC 1.1.1.100). Catalysed by 3-oxoacyl-[acyl-carrier protein] reductase: MXMO3_02454.
11) (3R)-3-Hydroxyoctanoyl-[acyl-carrier protein] <=> trans-Oct-2-enoyl-[acp]. (3R)-3-Hydroxyoctanoyl-[acyl-carrier protein] <=> trans-Oct-2-enoyl-[acp] + H2O (R04537, EC 4.2.1.59). Catalysed by 3-hydroxyacyl-[acyl-carrier protein] dehydratase / trans-2-decenoyl-[acyl-carrier protein] isomerase: MXMO3_00194; 3-hydroxyacyl-[acyl-carrier-protein] dehydratase: MXMO3_02067.
12) trans-Oct-2-enoyl-[acp] <=> Octanoyl-[acp]. Octanoyl-[acp] + NAD+ <=> trans-Oct-2-enoyl-[acp] + NADH + H+ (R04958, EC 1.3.1.9). Catalysed by enoyl-[acyl-carrier protein] reductase I: MXMO3_02685. Alternatively: Octanoyl-[acp] + NADP+ <=> trans-Oct-2-enoyl-[acp] + NADPH + H+ (R04959, EC 1.3.1.10). Catalysed by enoyl-[acyl-carrier protein] reductase I: MXMO3_02685.
13) Octanoyl-[acp] + Malonyl-[acyl-carrier protein] => 3-Oxodecanoyl-[acp]. Octanoyl-[acp] + Malonyl-[acyl-carrier protein] <=> 3-Oxodecanoyl-[acp] + CO2 + Acyl-carrier protein (R04960, EC 2.3.1.179, 2.3.1.41). Catalysed by 3-oxoacyl-[acyl-carrier-protein] synthase I: MXMO3_00193; 3-oxoacyl-[acyl-carrier-protein] synthase II: MXMO3_01570, MXMO3_02452.
14) 3-Oxodecanoyl-[acp] <=> (3R)-3-Hydroxydecanoyl-[acyl-carrier protein]. (3R)-3-Hydroxydecanoyl-[acyl-carrier protein] + NADP+ <=> 3-Oxodecanoyl-[acp] + NADPH (R04534, EC 1.1.1.100). Catalysed by 3-oxoacyl-[acyl-carrier protein] reductase: MXMO3_02454.
15) (3R)-3-Hydroxydecanoyl-[acyl-carrier protein] <=> trans-Dec-2-enoyl-[acp]. (3R)-3-Hydroxydecanoyl-[acyl-carrier protein] <=> trans-Dec-2-enoyl-[acp] + H2O (R04535, EC 4.2.1.59). Catalysed by 3-hydroxyacyl-[acyl-carrier protein] dehydratase / trans-2-decenoyl-[acyl-carrier protein] isomerase: MXMO3_00194; 3-hydroxyacyl-[acyl-carrier-protein] dehydratase: MXMO3_02067.
16) trans-Dec-2-enoyl-[acp] <=> Decanoyl-[acp]. Decanoyl-[acp] + NAD+ <=> trans-Dec-2-enoyl-[acp] + NADH + H+ (R04961, EC 1.3.1.9). Catalysed by enoyl-[acyl-carrier protein] reductase I: MXMO3_02685. Alternatively: Decanoyl-[acp] + NADP+ <=> trans-Dec-2-enoyl-[acp] + NADPH + H+ (R04962, EC 1.3.1.10). Catalysed by enoyl-[acyl-carrier protein] reductase I: MXMO3_02685.
17) Decanoyl-[acp] + Malonyl-[acyl-carrier protein] => 3-Oxododecanoyl-[acp]. Decanoyl-[acp] + Malonyl-[acyl-carrier protein] <=> 3-Oxododecanoyl-[acp] + CO2 + Acyl-carrier protein (R04963, EC 2.3.1.179, 2.3.1.41). Catalysed by 3-oxoacyl-[acyl-carrier-protein] synthase I: MXMO3_00193; 3-oxoacyl-[acyl-carrier-protein] synthase II: MXMO3_01570, MXMO3_02452.
18) 3-Oxododecanoyl-[acp] <=> (3R)-3-Hydroxydodecanoyl-[acyl-carrier protein]. (3R)-3-Hydroxydodecanoyl-[acyl-carrier protein] + NADP+ <=> 3-Oxododecanoyl-[acp] + NADPH + H+ (R04964, EC 1.1.1.100). Catalysed by 3-oxoacyl-[acyl-carrier protein] reductase: MXMO3_02454.
19) (3R)-3-Hydroxydodecanoyl-[acyl-carrier protein] <=> trans-Dodec-2-enoyl-[acp]. (3R)-3-Hydroxydodecanoyl-[acyl-carrier protein] <=> trans-Dodec-2-enoyl-[acp] + H2O (R04965, EC 4.2.1.59). Catalysed by 3-hydroxyacyl-[acyl-carrier protein] dehydratase / trans-2-decenoyl-[acyl-carrier protein] isomerase: MXMO3_00194; 3-hydroxyacyl-[acyl-carrier-protein] dehydratase: MXMO3_02067.
20) trans-Dodec-2-enoyl-[acp] <=> Dodecanoyl-[acyl-carrier protein]. Dodecanoyl-[acyl-carrier protein] + NAD+ <=> trans-Dodec-2-enoyl-[acp] + NADH + H+ (R04724, EC 1.3.1.9). Catalysed by enoyl-[acyl-carrier protein] reductase I: MXMO3_02685. Alternatively: Dodecanoyl-[acyl-carrier protein] + NADP+ <=> trans-Dodec-2-enoyl-[acp] + NADPH + H+ (R04725, EC 1.3.1.10). Catalysed by enoyl-[acyl-carrier protein] reductase I: MXMO3_02685.
21) Dodecanoyl-[acyl-carrier protein] + Malonyl-[acyl-carrier protein] => 3-Oxotetradecanoyl-[acp]. Dodecanoyl-[acyl-carrier protein] + Malonyl-[acyl-carrier protein] <=> 3-Oxotetradecanoyl-[acp] + CO2 + Acyl-carrier protein (R04726, EC 2.3.1.179, 2.3.1.41). Catalysed by 3-oxoacyl-[acyl-carrier-protein] synthase I: MXMO3_00193; 3-oxoacyl-[acyl-carrier-protein] synthase II: MXMO3_01570, MXMO3_02452.
22) 3-Oxotetradecanoyl-[acp] <=> (3R)-3-Hydroxytetradecanoyl-[acyl-carrier protein]. (3R)-3-Hydroxytetradecanoyl-[acyl-carrier protein] + NADP+ <=> 3-Oxotetradecanoyl-[acp] + NADPH + H+ (R04566, EC 1.1.1.100). Catalysed by 3-oxoacyl-[acyl-carrier protein] reductase: MXMO3_02454.
23) (3R)-3-Hydroxytetradecanoyl-[acyl-carrier protein] <=> trans-Tetradec-2-enoyl-[acp]. (3R)-3-Hydroxytetradecanoyl-[acyl-carrier protein] <=> trans-Tetradec-2-enoyl-[acp] + H2O (R04568, EC 4.2.1.59). Catalysed by 3-hydroxyacyl-[acyl-carrier protein] dehydratase / trans-2-decenoyl-[acyl-carrier protein] isomerase: MXMO3_00194; 3-hydroxyacyl-[acyl-carrier-protein] dehydratase: MXMO3_02067.
24) trans-Tetradec-2-enoyl-[acp] <=> Tetradecanoyl-[acp]. Tetradecanoyl-[acp] + NAD+ <=> trans-Tetradec-2-enoyl-[acp] + NADH + H+ (R04966, EC 1.3.1.9). Catalysed by enoyl-[acyl-carrier protein] reductase I: MXMO3_02685. Alternatively: Tetradecanoyl-[acp] + NADP+ <=> trans-Tetradec-2-enoyl-[acp] + NADPH + H+ (R04967, EC 1.3.1.10). Catalysed by enoyl-[acyl-carrier protein] reductase I: MXMO3_02685.
25) Tetradecanoyl-[acp] + Malonyl-[acyl-carrier protein] => 3-Oxohexadecanoyl-[acp]. Tetradecanoyl-[acp] + Malonyl-[acyl-carrier protein] <=> 3-Oxohexadecanoyl-[acp] + CO2 + Acyl-carrier protein (R04968, EC 2.3.1.179, 2.3.1.41). Catalysed by 3-oxoacyl-[acyl-carrier-protein] synthase I: MXMO3_00193; 3-oxoacyl-[acyl-carrier-protein] synthase II: MXMO3_01570, MXMO3_02452.
26) 3-Oxohexadecanoyl-[acp] <=> (3R)-3-Hydroxypalmitoyl-[acyl-carrier protein]. (3R)-3-Hydroxypalmitoyl-[acyl-carrier protein] + NADP+ <=> 3-Oxohexadecanoyl-[acp] + NADPH + H+ (R04543, EC 1.1.1.100). Catalysed by 3-oxoacyl-[acyl-carrier protein] reductase: MXMO3_02454.
27) (3R)-3-Hydroxypalmitoyl-[acyl-carrier protein] <=> trans-Hexadec-2-enoyl-[acp]. (3R)-3-Hydroxypalmitoyl-[acyl-carrier protein] <=> trans-Hexadec-2-enoyl-[acp] + H2O (R04544, EC 4.2.1.59). Catalysed by 3-hydroxyacyl-[acyl-carrier protein] dehydratase / trans-2-decenoyl-[acyl-carrier protein] isomerase: MXMO3_00194; 3-hydroxyacyl-[acyl-carrier-protein] dehydratase: MXMO3_02067.
28) trans-Hexadec-2-enoyl-[acp] <=> Hexadecanoyl-[acp]. Hexadecanoyl-[acp] + NAD+ <=> trans-Hexadec-2-enoyl-[acp] + NADH + H+ (R04969, EC 1.3.1.9). Catalysed by enoyl-[acyl-carrier protein] reductase I: MXMO3_02685. Alternatively: Hexadecanoyl-[acp] + NADP+ <=> trans-Hexadec-2-enoyl-[acp] + NADPH + H+ (R04970, EC 1.3.1.10). Catalysed by enoyl-[acyl-carrier protein] reductase I: MXMO3_02685.

Reaction sequence 2 (genes listed for only part of it)
1) Acetyl-CoA <=> Malonyl-CoA. ATP + Acetyl-CoA + HCO3- <=> ADP + Orthophosphate + Malonyl-CoA (R00742, EC 6.4.1.2). Catalysed by acetyl-CoA carboxylase, biotin carboxylase subunit: MXMO3_01984; acetyl-CoA carboxylase carboxyl transferase subunit alpha: MXMO3_00591; acetyl-CoA carboxylase carboxyl transferase subunit beta: MXMO3_03418; acetyl-CoA carboxylase biotin carboxyl carrier protein: MXMO3_01985.
2) Malonyl-CoA => Malonyl-[acyl-carrier protein]. Malonyl-CoA + Acyl-carrier protein <=> CoA + Malonyl-[acyl-carrier protein] (R01626, EC 2.3.1.39). Catalysed by [acyl-carrier-protein] S-malonyltransferase: MXMO3_02455.
3) From the substrate of step 1: Acetyl-CoA => Acetyl-[acyl-carrier protein]. Reaction R01624. No gene is listed for this step.
4) Acetyl-[acyl-carrier protein] + Malonyl-[acyl-carrier protein] => Acetoacetyl-[acp]. Reaction R04355 (MXMO3_00193, MXMO3_01570, MXMO3_02452), as in step 1 of reaction sequence 1.
  Alternative to steps 3-4: Acetyl-CoA + Malonyl-[acyl-carrier protein] => Acetoacetyl-[acp]. Acetyl-CoA + Malonyl-[acyl-carrier protein] <=> Acetoacetyl-[acp] + CoA + CO2 (R10707, EC 2.3.1.180). Catalysed by 3-oxoacyl-[acyl-carrier-protein] synthase III: MXMO3_02277.

Further reactions
  Hexadecanoic acid => Palmitoyl-CoA. ATP + Hexadecanoic acid + CoA <=> AMP + Palmitoyl-CoA + Diphosphate (R01280, EC 6.2.1.3). Catalysed by long-chain-fatty-acid---CoA ligase: MXMO3_00736, MXMO3_00112.
  Acyl-[acyl-carrier protein] + Malonyl-[acyl-carrier protein] => 3-Oxoacyl-[acyl-carrier protein]. Acyl-[acyl-carrier protein] + Malonyl-[acyl-carrier protein] <=> 3-Oxoacyl-[acyl-carrier protein] + CO2 + Acyl-carrier protein (R02768, EC 2.3.1.179, 2.3.1.41). Catalysed by 3-oxoacyl-[acyl-carrier-protein] synthase I: MXMO3_00193; 3-oxoacyl-[acyl-carrier-protein] synthase II: MXMO3_01570, MXMO3_02452.
  3-Oxoacyl-[acyl-carrier protein] <=> (3R)-3-Hydroxyacyl-[acyl-carrier protein]. (3R)-3-Hydroxyacyl-[acyl-carrier protein] + NADP+ <=> 3-Oxoacyl-[acyl-carrier protein] + NADPH + H+ (R02767, EC 1.1.1.100). Catalysed by 3-oxoacyl-[acyl-carrier protein] reductase: MXMO3_02454.
  (3R)-3-Hydroxyacyl-[acyl-carrier protein] <=> trans-2,3-Dehydroacyl-[acyl-carrier protein]. (3R)-3-Hydroxyacyl-[acyl-carrier protein] <=> trans-2,3-Dehydroacyl-[acyl-carrier protein] + H2O (R10208, EC 4.2.1.59). Catalysed by 3-hydroxyacyl-[acyl-carrier protein] dehydratase / trans-2-decenoyl-[acyl-carrier protein] isomerase: MXMO3_00194; 3-hydroxyacyl-[acyl-carrier-protein] dehydratase: MXMO3_02067.
  trans-2,3-Dehydroacyl-[acyl-carrier protein] <=> Acyl-[acyl-carrier protein]. Acyl-[acyl-carrier protein] + NAD+ <=> trans-2,3-Dehydroacyl-[acyl-carrier protein] + NADH + H+ (R01403, EC 1.3.1.9). Catalysed by enoyl-[acyl-carrier protein] reductase I: MXMO3_02685.
  trans-2,3-Dehydroacyl-[acyl-carrier protein] <=> Acyl-[acyl-carrier protein]. Acyl-[acyl-carrier protein] + NADP+ <=> trans-2,3-Dehydroacyl-[acyl-carrier protein] + NADPH + H+ (R01404, EC 1.3.1.10). Catalysed by enoyl-[acyl-carrier protein] reductase I: MXMO3_02685.
  Hexadecanoyl-[acp] + Malonyl-[acyl-carrier protein] => 3-Oxostearoyl-[acp]. Hexadecanoyl-[acp] + Malonyl-[acyl-carrier protein] <=> 3-Oxostearoyl-[acp] + Acyl-carrier protein + CO2 (R07762, EC 2.3.1.179, 2.3.1.41). Catalysed by 3-oxoacyl-[acyl-carrier-protein] synthase I: MXMO3_00193; 3-oxoacyl-[acyl-carrier-protein] synthase II: MXMO3_01570, MXMO3_02452.
  3-Oxostearoyl-[acp] <=> (3R)-3-Hydroxyoctadecanoyl-[acyl-carrier protein]. 3-Oxostearoyl-[acp] + NADPH + H+ <=> (3R)-3-Hydroxyoctadecanoyl-[acyl-carrier protein] + NADP+ (R07763, EC 1.1.1.100). Catalysed by 3-oxoacyl-[acyl-carrier protein] reductase: MXMO3_02454.
  (3R)-3-Hydroxyoctadecanoyl-[acyl-carrier protein] <=> (2E)-Octadecenoyl-[acp]. (3R)-3-Hydroxyoctadecanoyl-[acyl-carrier protein] <=> (2E)-Octadecenoyl-[acp] + H2O (R07764, EC 2.3.1.-, 4.2.1.-). Catalysed by 3-hydroxyacyl-[acyl-carrier-protein] dehydratase: MXMO3_02067.
  (2E)-Octadecenoyl-[acp] <=> Octadecanoyl-[acyl-carrier protein]. (2E)-Octadecenoyl-[acp] + NADH + H+ <=> Octadecanoyl-[acyl-carrier protein] + NAD+ (R07765, EC 1.3.1.9). Catalysed by enoyl-[acyl-carrier protein] reductase I: MXMO3_02685.
  trans-Dec-2-enoyl-[acp] <=> cis-Dec-3-enoyl-[acp] (R07639, EC 5.3.3.14). Catalysed by 3-hydroxyacyl-[acyl-carrier protein] dehydratase / trans-2-decenoyl-[acyl-carrier protein] isomerase: MXMO3_00194.
  Long-chain fatty acid => Long-chain acyl-CoA. ATP + Long-chain fatty acid + CoA <=> AMP + Diphosphate + Long-chain acyl-CoA (R00390, EC 6.2.1.3). Catalysed by long-chain-fatty-acid---CoA ligase: MXMO3_00736, MXMO3_00112.

Other genes on the map
  MXMO3_02453: acyl carrier protein [K02078]

The pathway described above: Fatty acid biosynthesis - Maritalea myrionectae
KEGG pathway mmyr00061
Class: Metabolism > Lipid metabolism

Modules complete in this genome
  beta-Oxidation, acyl-CoA synthesis (M00086)
  Fatty acid biosynthesis, initiation (M00082)
  Fatty acid biosynthesis, elongation (M00083)
